MapMan bin: Protein homeostasis > proteolysis > serine-type peptidase activities > S8-class protease (subtilisin) families > protease (SBT6.1)
Species: Olea europaea
Database: MapMan bin assignment (PLAZA 5.0)
Identifier: 19.4.2.1.6
Parent bin: Protein homeostasis > proteolysis > serine-type peptidase activities > S8-class protease (subtilisin) families

Genes assigned to this bin (1):
- Oeu018244.1
